L-histidine degradation into L-glutamate in Frondihabitans australicus

Class: Amino-acid degradation. Proteins placed by automatic annotation (unreviewed entries).

Sub-pathway: N-formimidoyl-L-glutamate from L-histidine
Step 1 of 3: histidine ammonia-lyase (EC 4.3.1.3). Genes: C8E83_3668 (A0A495IMR6)
  L-histidine = trans-urocanate + NH4(+) [RHEA:21232]
Step 2 of 3: urocanate hydratase (EC 4.2.1.49). Genes: hutU (C8E83_3667, A0A495IL94)
  4-imidazolone-5-propanoate = trans-urocanate + H2O [RHEA:13101]
Step 3 of 3: imidazolonepropionase (EC 3.5.2.7). Genes: hutI (C8E83_3665, A0A495IM37)
  4-imidazolone-5-propanoate + H2O = N-formimidoyl-L-glutamate [RHEA:23660]
